IMP biosynthesis via de novo pathway in Neolewinella xylanilytica

Class: Purine metabolism. Proteins placed by automatic annotation (unreviewed entries).

Sub-pathway: IMP from 5-formamido-1-(5-phospho-D-ribosyl)imidazole-4-carboxamide
Step 1 of 1: IMP cyclohydrolase (EC 3.5.4.10); phosphoribosylaminoimidazolecarboxamide formyltransferase (EC 2.1.2.3). Genes: purH (CLV84_3873, A0A2S6I1F0)
  IMP + H2O = 5-formamido-1-(5-phospho-D-ribosyl)imidazole-4-carboxamide [RHEA:18445]
  (6R)-10-formyltetrahydrofolate + 5-amino-1-(5-phospho-beta-D-ribosyl)imidazole-4-carboxamide = 5-formamido-1-(5-phospho-D-ribosyl)imidazole-4-carboxamide + (6S)-5,6,7,8-tetrahydrofolate [RHEA:22192]

Sub-pathway: N(1)-(5-phospho-D-ribosyl)glycinamide from 5-phospho-alpha-D-ribose 1-diphosphate
Step 2 of 2: phosphoribosylamine--glycine ligase (EC 6.3.4.13). Genes: purD (CLV84_4152, A0A2S6I0J1)
  5-phospho-beta-D-ribosylamine + glycine + ATP = N(1)-(5-phospho-beta-D-ribosyl)glycinamide + ADP + phosphate + H(+) [RHEA:17453]

Sub-pathway: N(2)-formyl-N(1)-(5-phospho-D-ribosyl)glycinamide from N(1)-(5-phospho-D-ribosyl)glycinamide (10-formyl THF route)
Step 1 of 1: phosphoribosylglycinamide formyltransferase 1 (EC 2.1.2.2). Genes: CLV84_0372 (A0A2S6I7E2)
  N(1)-(5-phospho-beta-D-ribosyl)glycinamide + (6R)-10-formyltetrahydrofolate = N(2)-formyl-N(1)-(5-phospho-beta-D-ribosyl)glycinamide + (6S)-5,6,7,8-tetrahydrofolate + H(+) [RHEA:15053]

Sub-pathway: 5-amino-1-(5-phospho-D-ribosyl)imidazole from N(2)-formyl-N(1)-(5-phospho-D-ribosyl)glycinamide
Step 1 of 2: phosphoribosylformylglycinamidine synthase (EC 6.3.5.3). Genes: purL (CLV84_3534, A0A2S6I641), purS (CLV84_0416, A0A2S6I7J1)
  N(2)-formyl-N(1)-(5-phospho-beta-D-ribosyl)glycinamide + L-glutamine + ATP + H2O = 2-formamido-N(1)-(5-O-phospho-beta-D-ribosyl)acetamidine + L-glutamate + ADP + phosphate + H(+) [RHEA:17129]
Step 1 of 2: phosphoribosylformylglycinamidine synthase (EC 6.3.5.3); glutaminase (EC 3.5.1.2). Genes: purQ (CLV84_3726, A0A2S6I0R7)
  N(2)-formyl-N(1)-(5-phospho-beta-D-ribosyl)glycinamide + L-glutamine + ATP + H2O = 2-formamido-N(1)-(5-O-phospho-beta-D-ribosyl)acetamidine + L-glutamate + ADP + phosphate + H(+) [RHEA:17129]
  L-glutamine + H2O = L-glutamate + NH4(+) [RHEA:15889]
Step 2 of 2: phosphoribosylformylglycinamidine cyclo-ligase (EC 6.3.3.1). Genes: CLV84_2842 (A0A2S6I4E2)
  2-formamido-N(1)-(5-O-phospho-beta-D-ribosyl)acetamidine + ATP = 5-amino-1-(5-phospho-beta-D-ribosyl)imidazole + ADP + phosphate + H(+) [RHEA:23032]

Sub-pathway: 5-amino-1-(5-phospho-D-ribosyl)imidazole-4-carboxylate from 5-amino-1-(5-phospho-D-ribosyl)imidazole (N5-CAIR route)
Step 1 of 2: 5-(carboxyamino)imidazole ribonucleotide synthase (EC 6.3.4.18). Genes: purK (CLV84_0169, A0A2S6I6U1)
  5-amino-1-(5-phospho-beta-D-ribosyl)imidazole + hydrogencarbonate + ATP = 5-carboxyamino-1-(5-phospho-D-ribosyl)imidazole + ADP + phosphate + 2 H(+) [RHEA:19317]
Step 2 of 2: 5-(carboxyamino)imidazole ribonucleotide mutase (EC 5.4.99.18). Genes: purE (CLV84_1686, A0A2S6IB58)
  5-carboxyamino-1-(5-phospho-D-ribosyl)imidazole + H(+) = 5-amino-1-(5-phospho-D-ribosyl)imidazole-4-carboxylate [RHEA:13193]

Sub-pathway: 5-amino-1-(5-phospho-D-ribosyl)imidazole-4-carboxamide from 5-amino-1-(5-phospho-D-ribosyl)imidazole-4-carboxylate
Step 1 of 2: phosphoribosylaminoimidazolesuccinocarboxamide synthase (EC 6.3.2.6). Genes: purC (CLV84_1275, A0A2S6I9Y8)
  5-amino-1-(5-phospho-D-ribosyl)imidazole-4-carboxylate + L-aspartate + ATP = (2S)-2-[5-amino-1-(5-phospho-beta-D-ribosyl)imidazole-4-carboxamido]succinate + ADP + phosphate + 2 H(+) [RHEA:22628]
Step 2 of 2: adenylosuccinate lyase (EC 4.3.2.2). Genes: CLV84_4142 (A0A2S6I0I3)
  (2S)-2-[5-amino-1-(5-phospho-beta-D-ribosyl)imidazole-4-carboxamido]succinate = 5-amino-1-(5-phospho-beta-D-ribosyl)imidazole-4-carboxamide + fumarate [RHEA:23920]
  N(6)-(1,2-dicarboxyethyl)-AMP = fumarate + AMP [RHEA:16853]

Sub-pathway: formate from 10-formyl-5,6,7,8-tetrahydrofolate
Step 1 of 1: formyltetrahydrofolate deformylase (EC 3.5.1.10). Genes: purU (CLV84_2756, A0A2S6I459)
  (6R)-10-formyltetrahydrofolate + H2O = (6S)-5,6,7,8-tetrahydrofolate + formate + H(+) [RHEA:19833]
